Coenzyme F0 biosynthesis in Mycolicibacterium neworleansense

Class: Cofactor biosynthesis. Proteins placed by automatic annotation (unreviewed entries).

Member: 5-amino-6-(D-ribitylamino)uracil--L-tyrosine 4-hydroxyphenyl transferase (EC 2.5.1.147); 7,8-didemethyl-8-hydroxy-5-deazariboflavin synthase (EC 4.3.1.32). Genes: fbiC (BN2156_05102, A0A0H5RWK3)
  5-amino-6-(D-ribitylamino)uracil + L-tyrosine + S-adenosyl-L-methionine = 5-amino-5-(4-hydroxybenzyl)-6-(D-ribitylimino)-5,6-dihydrouracil + 2-iminoacetate + 5'-deoxyadenosine + L-methionine + H(+) [RHEA:55200]
  5-amino-5-(4-hydroxybenzyl)-6-(D-ribitylimino)-5,6-dihydrouracil + S-adenosyl-L-methionine = 7,8-didemethyl-8-hydroxy-5-deazariboflavin + 5'-deoxyadenosine + L-methionine + NH4(+) + H(+) [RHEA:55204]
